Path2Models BMID000000141642: Polyketide sugar unit biosynthesis
Organism: Naegleria gruberi strain NEG-M
1 reaction and 1 gene.
The model assigns no subsystems; reactions are grouped by the KEGG pathway of their KEGG reaction, so a group may be only a fragment of its pathway. Arrows are two-way because the pipeline did not curate directions.

- H2O + dTDP-4-dehydro-6-deoxy-alpha-D-glucose <=> dTDP-alpha-D-glucose in the intracellular. dTDPglucose 4,6-hydro-lyase (EC 4.2.1.46), encoded by NAEGRDRAFT_35931. KEGG R06513.